One subsystem of EMBL GEMs Tamlana agarivorans JW 26, a genome-scale metabolic model of Tamlana agarivorans JW 26: 17 reactions and 15 genes.
The model file names no subsystems; reactions are grouped by the subsystem or pathway that their identifiers have in BiGG, VMH, KEGG or MetaCyc, so a group may be only a fragment of its pathway.

reaction | equation | compartment | EC | gene rule | PMID
3-hydroxyisobutyryl-CoA hydrolase | H2O + (S)-3-Hydroxyisobutyryl-CoA => CoA + H+ + 3-Hydroxy-2-methylpropanoate | cytosol | 3.1.2.4 | - | -
Acetolactate synthase | H+ + 2 Pyruvate => (S)-2-Acetolactate + CO2 | cytosol | 2.2.1.6 | WP_067144785.1 and WP_067145562.1 | -
Ketol-acid reductoisomerase (2,3-dihydroxy-3-methylbutanoate) | (R)-2,3-Dihydroxy-3-methylbutanoate + NADP+ <=> (S)-2-Acetolactate + H+ + NADPH | cytosol | 1.1.1.86 | WP_067144784.1 | -
Acyl CoA dehydrogenase  isobutyryl CoA | O2 + 2 Isobutyryl-CoA => 2 H2O + 2 2-Methylprop-2-enoyl-CoA | cytosol | 1.3.99.2 | WP_067148613.1 or WP_067148811.1 | -
Dihydroxy-acid dehydratase (2,3-dihydroxy-3-methylbutanoate) | (R)-2,3-Dihydroxy-3-methylbutanoate => 3-Methyl-2-oxobutanoate + H2O | cytosol | 4.2.1.9 | WP_067144786.1 | -
2-isopropylmalate synthase | 3-Methyl-2-oxobutanoate + Acetyl-CoA + H2O => 3-Carboxy-3-hydroxy-4-methylpentanoate + CoA + H+ | cytosol | 2.3.3.13 | WP_067149311.1 or WP_084399362.1 | -
2-isopropylmalate hydratase | 2-Isopropylmaleate + H2O <=> 3-Carboxy-3-hydroxy-4-methylpentanoate | cytosol | 4.2.1.33 | WP_067149315.1 or (WP_067149313.1 and WP_067149315.1) | -
Valine transaminase | 2-Oxoglutarate + L-Valine <=> 3-Methyl-2-oxobutanoate + L-Glutamate | cytosol | 2.6.1.6 | WP_067145977.1 or WP_067147521.1 | -
Isoleucine transaminase | 2-Oxoglutarate + L-Isoleucine <=> (S)-3-Methyl-2-oxopentanoate + L-Glutamate | cytosol | 2.6.1.42 | WP_067145977.1 or WP_067147521.1 | -
Leucine transaminase | 2-Oxoglutarate + L-Leucine <=> 4-Methyl-2-oxopentanoate + L-Glutamate | cytosol | 2.6.1.67 | WP_067145977.1 or WP_067147521.1 | -
3-isopropylmalate dehydrogenase | 3-Carboxy-2-hydroxy-4-methylpentanoate + NAD+ => 3-Carboxy-4-methyl-2-oxopentanoate + H+ + NADH | cytosol | 1.1.1.85 | WP_067149309.1 | -
2-Oxo-4-methyl-3-carboxypentanoate decarboxylation | 3-Carboxy-4-methyl-2-oxopentanoate + H+ => 4-Methyl-2-oxopentanoate + CO2 | cytosol | 1.1.1.85 | none (spontaneous) | -
3-isopropylmalate dehydratase | 3-Carboxy-2-hydroxy-4-methylpentanoate <=> 2-Isopropylmaleate + H2O | cytosol | 4.2.1.33 | WP_067149315.1 or (WP_067149313.1 and WP_067149315.1) | -
L-threonine deaminase | L-Threonine => 2-Oxobutanoate + Ammonium | cytosol | 4.3.1.19 | WP_067144783.1 or WP_067146294.1 | -
2-aceto-2-hydroxybutanoate synthase | 2-Oxobutanoate + H+ + Pyruvate => (S)-2-Aceto-2-hydroxybutanoate + CO2 | cytosol | 2.2.1.6 | WP_067144785.1 and WP_067145562.1 | -
Ketol-acid reductoisomerase (2-Acetolactate) | (S)-2-Aceto-2-hydroxybutanoate + H+ + NADPH <=> (R)-2,3-Dihydroxy-3-methylpentanoate + NADP+ | cytosol | 1.1.1.86 | WP_067144784.1 | -
Dihydroxy-acid dehydratase (2,3-dihydroxy-3-methylpentanoate) | (R)-2,3-Dihydroxy-3-methylpentanoate => (S)-3-Methyl-2-oxopentanoate + H2O | cytosol | 4.2.1.9 | WP_067144786.1 | -

Subsystem: Valine, leucine, and isoleucine metabolism